EMBL GEMs Pseudovibrio ascidiaceicola DSM 16392: Lipopolysaccharide Biosynthesis / Recycling
Organism: Pseudovibrio ascidiaceicola DSM 16392
11 reactions and 10 genes.
The model file names no subsystems; reactions are grouped by the subsystem or pathway that their identifiers have in BiGG, VMH, KEGG or MetaCyc, so a group may be only a fragment of its pathway.

1. 3-deoxy -D-manno-octulosonic -acid 8-phosphate synthase, EC 2.5.1.55
   D-Arabinose 5-phosphate + H2O + Phosphoenolpyruvate => 3-Deoxy-D-manno-octulosonate 8-phosphate + Phosphate  (cytosol)
   Genes: WP_093521730.1

2. 3-deoxy-manno-octulosonate-8-phosphatase, EC 3.1.3.45
   H2O + 3-Deoxy-D-manno-octulosonate 8-phosphate => 3-Deoxy-D-manno-2-octulosonate + Phosphate  (cytosol)

3. 3-deoxy-manno-octulosonate cytidylyltransferase, EC 2.7.7.38
   CTP + 3-Deoxy-D-manno-2-octulosonate => CMP-3-deoxy-D-manno-octulosonate + Diphosphate  (cytosol)
   Genes: WP_093517950.1

4. 3-deoxy-D-manno-octulosonic acid transferase, EC 2.4.99.12
   CMP-3-deoxy-D-manno-octulosonate + 2,3,2'3'-Tetrakis(beta-hydroxymyristoyl)-D-glucosaminyl-1,6-beta-D-glucosamine 1,4'-bisphosphate => CMP + H+ + KDO-lipid IV(A)  (cytosol)
   Genes: WP_093517480.1

5. 3-deoxy-D-manno-octulosonic acid transferase, EC 2.4.99.13
   CMP-3-deoxy-D-manno-octulosonate + KDO-lipid IV(A) => CMP + H+ + KDO(2)-lipid IV(A)  (cytosol)
   Genes: WP_093517480.1

6. UDP-N-acetylglucosamine acyltransferase, EC 2.3.1.129
   (R)-3-Hydroxytetradecanoyl-[acyl-carrier protein] + UDP-N-acetyl-D-glucosamine <=> Acyl carrier protein + UDP-3-O-(3-hydroxytetradecanoyl)-N-acetylglucosamine  (cytosol)
   Genes: WP_093521090.1 or (WP_008551920.1 and WP_093521090.1)

7. UDP-3-O-acetylglucosamine deacetylase, EC 3.5.1.108
   H2O + UDP-3-O-(3-hydroxytetradecanoyl)-N-acetylglucosamine => Acetate + UDP-3-O-(3-hydroxytetradecanoyl)-D-glucosamine  (cytosol)
   Genes: WP_093518500.1

8. UDP-3-O-(3-hydroxymyristoyl)glucosamine acyltransferase, EC 2.3.1.191
   (R)-3-Hydroxytetradecanoyl-[acyl-carrier protein] + UDP-3-O-(3-hydroxytetradecanoyl)-D-glucosamine => Acyl carrier protein + H+ + UDP-2,3-bis(3-hydroxytetradecanoyl)glucosamine  (cytosol)
   Genes: WP_093521086.1

9. Lipid A disaccaride synthase, EC 2.4.1.182
   2,3-Bis(3-hydroxytetradecanoyl)-beta-D-glucosaminyl 1-phosphate + UDP-2,3-bis(3-hydroxytetradecanoyl)glucosamine => H+ + Lipid A Disaccharide + UDP  (cytosol)
   Genes: WP_093521094.1

10. Tetraacyldisaccharide 4'kinase, EC 2.7.1.130
   ATP + Lipid A Disaccharide => ADP + H+ + 2,3,2'3'-Tetrakis(beta-hydroxymyristoyl)-D-glucosaminyl-1,6-beta-D-glucosamine 1,4'-bisphosphate  (cytosol)
   Genes: WP_093517478.1

11. UDP-sugar hydrolase, EC 3.6.1.54
   H2O + UDP-2,3-bis(3-hydroxytetradecanoyl)glucosamine => 2 H+ + 2,3-Bis(3-hydroxytetradecanoyl)-beta-D-glucosaminyl 1-phosphate + UMP  (cytosol)
   Genes: WP_093521220.1

Genes: WP_093517950.1, WP_093521730.1, WP_093521094.1, WP_093517480.1, WP_093517478.1, WP_093521086.1, WP_093521090.1, WP_008551920.1, WP_093518500.1, WP_093521220.1